Protein glycosylation in Kineococcus xinjiangensis

Class: Protein modification. Proteins placed by automatic annotation (unreviewed entries).

Other members. Genes: CLV92_104100 (A0A2S6ISQ5)
